# Cell division > cytokinesis > preprophase microtubule organization

Organism: Cucumis sativus
Source: MapMan bin assignment (MapMan store resource 536)

Cell division > cytokinesis > preprophase microtubule organization > microtubule-associated protein (MOR1) (1):
csav3_6g052730

Cell division > cytokinesis > preprophase microtubule organization > TON1-TRM-PP2A (TTP) preprophase band formation complex (8):
- csav3_1g003000
- csav3_1g006080
- csav3_3g014300
- csav3_4g023390
- csav3_4g031180
- csav3_5g026080
- csav3_5g034150
- csav3_5g038540

Cell division > cytokinesis > preprophase microtubule organization > mitosis division plane protein (TAN1) (1):
- csav3_2g005250

Cell division > cytokinesis > preprophase microtubule organization > regulatory protein (CLASP) of microtubule orientation (1):
csav3_7g025450

Cell division > cytokinesis > preprophase microtubule organization > microtubule orientation-stabilizing factor (1):
csav3_2g030160

Cell division > cytokinesis > preprophase microtubule organization > microtubule-based motor protein (Kinesin-14) (2):
csav3_1g011320, csav3_3g022850

Identifier: 13.4.1
Parent bin: Cell division > cytokinesis
Child terms with annotated genes: Cell division > cytokinesis > preprophase microtubule organization > microtubule-associated protein (MOR1) (1); Cell division > cytokinesis > preprophase microtubule organization > TON1-TRM-PP2A (TTP) preprophase band formation complex (8); Cell division > cytokinesis > preprophase microtubule organization > mitosis division plane protein (TAN1) (1); Cell division > cytokinesis > preprophase microtubule organization > regulatory protein (CLASP) of microtubule orientation (1); Cell division > cytokinesis > preprophase microtubule organization > microtubule orientation-stabilizing factor (1); Cell division > cytokinesis > preprophase microtubule organization > microtubule-based motor protein (Kinesin-14) (2)
